Organism: Sula dactylatra. Proteins placed by automatic annotation (unreviewed entries).

Member: cholesterol monooxygenase (side-chain-cleaving) (EC 1.14.15.6). Genes: Cyp11a1_0 (SULDAC_R11097, A0A850ZZG1), Cyp11a1_1 (SULDAC_R14322, A0A851A6Q6)
  6 reduced [adrenodoxin] + cholesterol + 3 O2 + 6 H(+) = 4-methylpentanal + pregnenolone + 6 oxidized [adrenodoxin] + 4 H2O [RHEA:35739]

Pathway: C21-steroid hormone metabolism (lipid metabolism) in Sula dactylatra.
